Protein lipoylation via exogenous pathway in Achromobacter pestifer

Class: Protein modification. Proteins placed by automatic annotation (unreviewed entries).

Other members. Genes: LMG3431_01033 (A0A6S6YLH4), FOC84_31470 (A0A7D4EB44)
